Pathway: alpha-Linolenic acid metabolism - Stratiformator vulcanicus
KEGG pathway svp00592
Organism: Stratiformator vulcanicus (Prokaryotes > Bacteria > Planctomycetota > Stratiformator)
The steps and any description are KEGG's general ones. This genome's genes are matched to them by orthology.
Only part of this genome's gene assignments is listed here.
Class: Metabolism > Lipid metabolism

Reactions:
- 3-Oxo-OPC8-CoA => OPC6-CoA. OPC6-CoA + Acetyl-CoA <=> CoA + 3-Oxo-OPC8-CoA (R07891, EC 2.3.1.16). Catalysed by acetyl-CoA acyltransferase: thlA (Pan189_01350).
- 3-Oxo-OPC6-CoA => OPC4-CoA. OPC4-CoA + Acetyl-CoA <=> CoA + 3-Oxo-OPC6-CoA (R07895, EC 2.3.1.16). Catalysed by acetyl-CoA acyltransferase: thlA.
- 3-Oxo-OPC4-CoA => (+)-7-Isojasmonic acid CoA. (+)-7-Isojasmonic acid CoA + Acetyl-CoA <=> CoA + 3-Oxo-OPC4-CoA (R07899, EC 2.3.1.16). Catalysed by acetyl-CoA acyltransferase: thlA.
